L-histidine biosynthesis in Microvirga tunisiensis

Class: Amino-acid biosynthesis. Proteins placed by automatic annotation (unreviewed entries).

Sub-pathway: L-histidine from 5-phospho-alpha-D-ribose 1-diphosphate
Step 1 of 9: ATP phosphoribosyltransferase (EC 2.4.2.17). Genes: hisG (FS320_10840, A0A5N7MFD5)
  1-(5-phospho-beta-D-ribosyl)-ATP + diphosphate = 5-phospho-alpha-D-ribose 1-diphosphate + ATP [RHEA:18473]
Step 2 of 9: phosphoribosyl-ATP diphosphatase (EC 3.6.1.31). Genes: hisE (FS320_08855, A0A5N7MEH4)
  1-(5-phospho-beta-D-ribosyl)-ATP + H2O = 1-(5-phospho-beta-D-ribosyl)-5'-AMP + diphosphate + H(+) [RHEA:22828]
Step 3 of 9: phosphoribosyl-AMP cyclohydrolase (EC 3.5.4.19); phosphoribosyl-ATP diphosphatase (EC 3.6.1.31). Genes: hisI (FS320_14985, A0A5N7MI46)
  1-(5-phospho-beta-D-ribosyl)-5'-AMP + H2O = 1-(5-phospho-beta-D-ribosyl)-5-[(5-phospho-beta-D-ribosylamino)methylideneamino]imidazole-4-carboxamide [RHEA:20049]
  1-(5-phospho-beta-D-ribosyl)-ATP + H2O = 1-(5-phospho-beta-D-ribosyl)-5'-AMP + diphosphate + H(+) [RHEA:22828]
Step 4 of 9: 1-(5-phosphoribosyl)-5-[(5-phosphoribosylamino)methylideneamino]imidazole-4-carboxamide isomerase (EC 5.3.1.16). Genes: hisA (FS320_08865, A0A5N7MEL5)
  1-(5-phospho-beta-D-ribosyl)-5-[(5-phospho-beta-D-ribosylamino)methylideneamino]imidazole-4-carboxamide = 5-[(5-phospho-1-deoxy-D-ribulos-1-ylimino)methylamino]-1-(5-phospho-beta-D-ribosyl)imidazole-4-carboxamide [RHEA:15469]
Step 5 of 9: imidazole glycerol-phosphate synthase (EC 4.3.2.10). Genes: hisF (FS320_08860, A0A5N7MEG1)
  5-[(5-phospho-1-deoxy-D-ribulos-1-ylimino)methylamino]-1-(5-phospho-beta-D-ribosyl)imidazole-4-carboxamide + L-glutamine = D-erythro-1-(imidazol-4-yl)glycerol 3-phosphate + 5-amino-1-(5-phospho-beta-D-ribosyl)imidazole-4-carboxamide + L-glutamate + H(+) [RHEA:24793]
Step 5 of 9: imidazole glycerol-phosphate synthase (EC 4.3.2.10); glutaminase (EC 3.5.1.2). Genes: hisH (FS320_08870, A0A5N7MGN7)
  5-[(5-phospho-1-deoxy-D-ribulos-1-ylimino)methylamino]-1-(5-phospho-beta-D-ribosyl)imidazole-4-carboxamide + L-glutamine = D-erythro-1-(imidazol-4-yl)glycerol 3-phosphate + 5-amino-1-(5-phospho-beta-D-ribosyl)imidazole-4-carboxamide + L-glutamate + H(+) [RHEA:24793]
  L-glutamine + H2O = L-glutamate + NH4(+) [RHEA:15889]
Step 6 of 9: imidazoleglycerol-phosphate dehydratase (EC 4.2.1.19). Genes: hisB (FS320_08880, A0A5N7MMY1)
  D-erythro-1-(imidazol-4-yl)glycerol 3-phosphate = 3-(imidazol-4-yl)-2-oxopropyl phosphate + H2O [RHEA:11040]
Step 7 of 9: histidinol-phosphate transaminase (EC 2.6.1.9). Genes: hisC (FS320_09765, A0A5N7MFK7)
  L-histidinol phosphate + 2-oxoglutarate = 3-(imidazol-4-yl)-2-oxopropyl phosphate + L-glutamate [RHEA:23744]
Step 9 of 9: histidinol dehydrogenase (EC 1.1.1.23). Genes: hisD (FS320_17590, A0A5N7MJI4)
  L-histidinol + 2 NAD(+) + H2O = L-histidine + 2 NADH + 3 H(+) [RHEA:20641]
